# RNA biosynthesis > RNA polymerase II-dependent transcription > transcription termination > R-loop removal

Organism: Vanilla planifolia
Source: MapMan bin assignment (PLAZA 5.0)

RNA biosynthesis > RNA polymerase II-dependent transcription > transcription termination > R-loop removal > R-loop reader protein (ALBA1/2) (7):
HPP92_024116, HPP92_023527, HPP92_002793, HPP92_000664, HPP92_007976, HPP92_027748, HPP92_000682

RNA biosynthesis > RNA polymerase II-dependent transcription > transcription termination > R-loop removal > ribonuclease (RNH1) (2):
- HPP92_027514
- HPP92_022398

RNA biosynthesis > RNA polymerase II-dependent transcription > transcription termination > R-loop removal > type-1A topoisomerase (TOP3b) (1):
- HPP92_011791

RNA biosynthesis > RNA polymerase II-dependent transcription > transcription termination > R-loop removal > plastidial DNA:RNA hybrid helicase (RHON1) (1):
HPP92_012858

Identifier: 15.3.6.2
Parent bin: RNA biosynthesis > RNA polymerase II-dependent transcription > transcription termination
Child terms with annotated genes: RNA biosynthesis > RNA polymerase II-dependent transcription > transcription termination > R-loop removal > R-loop reader protein (ALBA1/2) (7); RNA biosynthesis > RNA polymerase II-dependent transcription > transcription termination > R-loop removal > ribonuclease (RNH1) (2); RNA biosynthesis > RNA polymerase II-dependent transcription > transcription termination > R-loop removal > type-1A topoisomerase (TOP3b) (1); RNA biosynthesis > RNA polymerase II-dependent transcription > transcription termination > R-loop removal > plastidial DNA:RNA hybrid helicase (RHON1) (1)
